Organism: Thermoanaerobacter uzonensis DSM 18761. Proteins placed by automatic annotation (unreviewed entries).

Sub-pathway: cob(II)yrinate a,c-diamide from sirohydrochlorin (anaerobic route)
Step 6 of 10: cobalt-precorrin-5B (C(1))-methyltransferase (EC 2.1.1.195). Genes: cbiD (SAMN02745195_00291, A0A1M4SWL7)
  Co-precorrin-5B + S-adenosyl-L-methionine = Co-precorrin-6A + S-adenosyl-L-homocysteine [RHEA:26285]
Step 10 of 10: cobyrinate a,c-diamide synthase (glutamine-hydrolyzing) (EC 6.3.5.11). Genes: cbiA (SAMN02745195_00281, A0A1M4SVM6)
  cob(II)yrinate + 2 L-glutamine + 2 ATP + 2 H2O = cob(II)yrinate a,c diamide + 2 L-glutamate + 2 ADP + 2 phosphate + 2 H(+) [RHEA:26289]

Sub-pathway: adenosylcobalamin from cob(II)yrinate a,c-diamide
Step 5 of 7: adenosylcobinamide-phosphate guanylyltransferase (EC 2.7.7.62); adenosylcobinamide kinase (EC 2.7.1.156). Genes: SAMN02745195_00287 (A0A1M4SW82)
  adenosylcob(III)inamide phosphate + GTP + H(+) = adenosylcob(III)inamide-GDP + diphosphate [RHEA:22712]
  adenosylcob(III)inamide + GTP = adenosylcob(III)inamide phosphate + GDP + H(+) [RHEA:15765]
  adenosylcob(III)inamide + ATP = adenosylcob(III)inamide phosphate + ADP + H(+) [RHEA:15769]
Step 7 of 7: adenosylcobinamide-GDP ribazoletransferase (EC 2.7.8.26). Genes: cobS (SAMN02745195_00288, A0A1M4SWD4)
  alpha-ribazole 5'-phosphate + adenosylcob(III)inamide-GDP = adenosylcob(III)alamin 5'-phosphate + GMP + H(+) [RHEA:23560]
  alpha-ribazole + adenosylcob(III)inamide-GDP = adenosylcob(III)alamin + GMP + H(+) [RHEA:16049]

Not placed at a step:
Member: threonine-phosphate decarboxylase (EC 4.1.1.81). Genes: SAMN02745195_00286 (A0A1M4SW73)
  O-phospho-L-threonine + H(+) = (R)-1-aminopropan-2-yl phosphate + CO2 [RHEA:11492]
Other members. Genes: cobQ (SAMN02745195_00282, A0A1M4SVM2), cobD (SAMN02745195_00283, A0A1M4SVR2), SAMN02745195_00292 (A0A1M4SWP3), SAMN02745195_00293 (A0A1M4SWU8), SAMN02745195_00295 (A0A1M4SX22), SAMN02745195_00290 (A0A1M4SX29), SAMN02745195_00294 (A0A1M4SX37), SAMN02745195_00297 (A0A1M4SX54), SAMN02745195_00298 (A0A1M4SXC0), cbiN (SAMN02745195_00306, A0A1M4SY41), cbiM (SAMN02745195_00305, A0A1M4SYE2)

Pathway: adenosylcobalamin biosynthesis (cofactor biosynthesis) in Thermoanaerobacter uzonensis DSM 18761.
